IMP biosynthesis via de novo pathway in Euzebyella marina

Class: Purine metabolism. Proteins placed by automatic annotation (unreviewed entries).

Sub-pathway: IMP from 5-formamido-1-(5-phospho-D-ribosyl)imidazole-4-carboxamide
Step 1 of 1: IMP cyclohydrolase (EC 3.5.4.10); phosphoribosylaminoimidazolecarboxamide formyltransferase (EC 2.1.2.3). Genes: purH (D1013_17955, A0A3G2LA93)
  IMP + H2O = 5-formamido-1-(5-phospho-D-ribosyl)imidazole-4-carboxamide [RHEA:18445]
  (6R)-10-formyltetrahydrofolate + 5-amino-1-(5-phospho-beta-D-ribosyl)imidazole-4-carboxamide = 5-formamido-1-(5-phospho-D-ribosyl)imidazole-4-carboxamide + (6S)-5,6,7,8-tetrahydrofolate [RHEA:22192]

Sub-pathway: N(1)-(5-phospho-D-ribosyl)glycinamide from 5-phospho-alpha-D-ribose 1-diphosphate
Step 2 of 2: phosphoribosylamine--glycine ligase (EC 6.3.4.13). Genes: purD (D1013_01230, A0A3G2L1G1)
  5-phospho-beta-D-ribosylamine + glycine + ATP = N(1)-(5-phospho-beta-D-ribosyl)glycinamide + ADP + phosphate + H(+) [RHEA:17453]

Sub-pathway: N(2)-formyl-N(1)-(5-phospho-D-ribosyl)glycinamide from N(1)-(5-phospho-D-ribosyl)glycinamide (10-formyl THF route)
Step 1 of 1: phosphoribosylglycinamide formyltransferase 1 (EC 2.1.2.2). Genes: purN (D1013_00580, A0A3G2L154)
  N(1)-(5-phospho-beta-D-ribosyl)glycinamide + (6R)-10-formyltetrahydrofolate = N(2)-formyl-N(1)-(5-phospho-beta-D-ribosyl)glycinamide + (6S)-5,6,7,8-tetrahydrofolate + H(+) [RHEA:15053]

Sub-pathway: 5-amino-1-(5-phospho-D-ribosyl)imidazole from N(2)-formyl-N(1)-(5-phospho-D-ribosyl)glycinamide
Step 1 of 2: phosphoribosylformylglycinamidine synthase (EC 6.3.5.3). Genes: purL (D1013_10575, A0A3G2L6F5)
  N(2)-formyl-N(1)-(5-phospho-beta-D-ribosyl)glycinamide + L-glutamine + ATP + H2O = 2-formamido-N(1)-(5-O-phospho-beta-D-ribosyl)acetamidine + L-glutamate + ADP + phosphate + H(+) [RHEA:17129]
Step 2 of 2: phosphoribosylformylglycinamidine cyclo-ligase (EC 6.3.3.1). Genes: D1013_16175 (A0A3G2L974)
  2-formamido-N(1)-(5-O-phospho-beta-D-ribosyl)acetamidine + ATP = 5-amino-1-(5-phospho-beta-D-ribosyl)imidazole + ADP + phosphate + H(+) [RHEA:23032]

Sub-pathway: 5-amino-1-(5-phospho-D-ribosyl)imidazole-4-carboxylate from 5-amino-1-(5-phospho-D-ribosyl)imidazole (N5-CAIR route)
Step 1 of 2: 5-(carboxyamino)imidazole ribonucleotide synthase (EC 6.3.4.18). Genes: purK (D1013_17400, A0A3G2L9W0)
  5-amino-1-(5-phospho-beta-D-ribosyl)imidazole + hydrogencarbonate + ATP = 5-carboxyamino-1-(5-phospho-D-ribosyl)imidazole + ADP + phosphate + 2 H(+) [RHEA:19317]
Step 2 of 2: 5-(carboxyamino)imidazole ribonucleotide mutase (EC 5.4.99.18). Genes: purE (D1013_17405, A0A3G2L9Z6)
  5-carboxyamino-1-(5-phospho-D-ribosyl)imidazole + H(+) = 5-amino-1-(5-phospho-D-ribosyl)imidazole-4-carboxylate [RHEA:13193]

Sub-pathway: 5-amino-1-(5-phospho-D-ribosyl)imidazole-4-carboxamide from 5-amino-1-(5-phospho-D-ribosyl)imidazole-4-carboxylate
Step 1 of 2: phosphoribosylaminoimidazolesuccinocarboxamide synthase (EC 6.3.2.6). Genes: purC (D1013_13840, A0A3G2LBW1)
  5-amino-1-(5-phospho-D-ribosyl)imidazole-4-carboxylate + L-aspartate + ATP = (2S)-2-[5-amino-1-(5-phospho-beta-D-ribosyl)imidazole-4-carboxamido]succinate + ADP + phosphate + 2 H(+) [RHEA:22628]
Step 2 of 2: adenylosuccinate lyase (EC 4.3.2.2). Genes: D1013_10800 (A0A3G2L6B5)
  N(6)-(1,2-dicarboxyethyl)-AMP = fumarate + AMP [RHEA:16853]
  (2S)-2-[5-amino-1-(5-phospho-beta-D-ribosyl)imidazole-4-carboxamido]succinate = 5-amino-1-(5-phospho-beta-D-ribosyl)imidazole-4-carboxamide + fumarate [RHEA:23920]

Sub-pathway: formate from 10-formyl-5,6,7,8-tetrahydrofolate
Step 1 of 1: formyltetrahydrofolate deformylase (EC 3.5.1.10). Genes: purU (D1013_16130, A0A3G2L956)
  (6R)-10-formyltetrahydrofolate + H2O = (6S)-5,6,7,8-tetrahydrofolate + formate + H(+) [RHEA:19833]
